L-lysine biosynthesis via DAP pathway in Phytopseudomonas straminea

Class: Amino-acid biosynthesis. Proteins placed by automatic annotation (unreviewed entries).

Sub-pathway: (S)-tetrahydrodipicolinate from L-aspartate
Step 1 of 4: aspartate kinase (EC 2.7.2.4). Genes: SAMN05216372_102550 (A0A1I1TI09)
  L-aspartate + ATP = 4-phospho-L-aspartate + ADP [RHEA:23776]
Step 2 of 4: aspartate-semialdehyde dehydrogenase (EC 1.2.1.11). Genes: asd (SAMN05216372_102484, A0A1I1TER4)
  L-aspartate 4-semialdehyde + phosphate + NADP(+) = 4-phospho-L-aspartate + NADPH + H(+) [RHEA:24284]
Step 3 of 4: 4-hydroxy-tetrahydrodipicolinate synthase (EC 4.3.3.7). Genes: dapA (SAMN05216372_101712, A0A1I1S539), dapA (SAMN05216372_103119, A0A1I1UAT0), dapA (SAMN05216372_103483, A0A1I1UPB1)
  L-aspartate 4-semialdehyde + pyruvate = (2S,4S)-4-hydroxy-2,3,4,5-tetrahydrodipicolinate + H2O + H(+) [RHEA:34171]
Step 4 of 4: 4-hydroxy-tetrahydrodipicolinate reductase (EC 1.17.1.8). Genes: dapB (SAMN05216372_104394, A0A1I1VIN1)
  (S)-2,3,4,5-tetrahydrodipicolinate + NADP(+) + H2O = (2S,4S)-4-hydroxy-2,3,4,5-tetrahydrodipicolinate + NADPH + H(+) [RHEA:35331]
  (S)-2,3,4,5-tetrahydrodipicolinate + NAD(+) + H2O = (2S,4S)-4-hydroxy-2,3,4,5-tetrahydrodipicolinate + NADH + H(+) [RHEA:35323]

Sub-pathway: LL-2,6-diaminopimelate from (S)-tetrahydrodipicolinate (succinylase route)
Step 1 of 3: 2,3,4,5-tetrahydropyridine-2,6-dicarboxylate N-succinyltransferase (EC 2.3.1.117). Genes: dapD (SAMN05216372_104255, A0A1I1VCX7)
  (S)-2,3,4,5-tetrahydrodipicolinate + succinyl-CoA + H2O = (S)-2-succinylamino-6-oxoheptanedioate + CoA [RHEA:17325]
Step 3 of 3: succinyl-diaminopimelate desuccinylase (EC 3.5.1.18). Genes: dapE (SAMN05216372_104260, A0A1I1VD51)
  N-succinyl-(2S,6S)-2,6-diaminopimelate + H2O = (2S,6S)-2,6-diaminopimelate + succinate [RHEA:22608]

Sub-pathway: DL-2,6-diaminopimelate from LL-2,6-diaminopimelate
Step 1 of 1: diaminopimelate epimerase (EC 5.1.1.7). Genes: dapF (SAMN05216372_101369, A0A1I1RPV7), dapF (SAMN05216372_105437, A0A1I1WE63)
  (2S,6S)-2,6-diaminopimelate = meso-2,6-diaminopimelate [RHEA:15393]

Sub-pathway: L-lysine from DL-2,6-diaminopimelate
Step 1 of 1: diaminopimelate decarboxylase (EC 4.1.1.20). Genes: lysA (SAMN05216372_101368, A0A1I1RV95)
  meso-2,6-diaminopimelate + H(+) = L-lysine + CO2 [RHEA:15101]
